# Protein digestion and absorption - Rousettus aegyptiacus (Egyptian rousette)
KEGG pathway ray04974
Organism: Rousettus aegyptiacus (Egyptian rousette) (Eukaryotes > Animals > Mammals > Chiroptera)
Genes are placed on KEGG's reference pathway by orthology. The organism may not use every step.
Class: Organismal Systems > Digestive system

Protein is a dietary component essential for nutritional homeostasis in humans. Normally, ingested protein undergoes a complex series of degradative processes following the action of gastric, pancreatic and small intestinal enzymes. The result of this proteolytic activity is a mixture of amino acids and small peptides. Amino acids (AAs) are transported into the enterocyte (intestinal epithelial cell) by a variety of AA transporters that are specific for cationic (basic) AA, neutral AA, and anionic (acidic) AA. Small peptides are absorbed into enterocytes by the PEPT1 transporter. Inside enterocytes peptides are hydrolyzed, and the resulting amino acids are released together with those absorbed by AA transporters into blood via multiple, basolateral, AA transporters. Hydrolysis-resistant peptides, however, are transported out of the cells by a basolateral peptide transporter that has not been identified molecularly.

Interactions and regulation (reference wiring, genes placed by orthology):
  Hydrochloric acid activates 107504743 [PGA]/107504744 [PGA].

Genes:
  DPP4 (107511738): dipeptidyl peptidase 4 isoform X1 [K01278; EC 3.4.14.5]
  PRCP (107518547): lysosomal Pro-X carboxypeptidase isoform X1 [K01285; EC 3.4.16.2]
  CPB1 (107513417): carboxypeptidase B [K01291; EC 3.4.17.2]
  CPA2 (107512816): carboxypeptidase A2 [K01298; EC 3.4.17.15]
  CPB2 (107505990): carboxypeptidase B2 isoform X1 [K01300; EC 3.4.17.20]
  107502674: chymotrypsinogen B [K01310; EC 3.4.21.1]
  107502677: transmembrane protease serine 12-like [K01310; EC 3.4.21.1]
  PRSS1 (107516947): anionic trypsin-like [K01312; EC 3.4.21.4]
  107513056: chymotrypsin-like elastase family member 3B [K01345; EC 3.4.21.70]
  107501831: chymotrypsin-like elastase family member 2A [K01346; EC 3.4.21.71]
  MME (107507593): LOW QUALITY PROTEIN: neprilysin [K01389; EC 3.4.24.11]
  MEP1A (107517793): meprin A subunit alpha [K01395; EC 3.4.24.18]
  FXYD2 (107505043): sodium/potassium-transporting ATPase subunit gamma isoform X1 [K01538]
  ATP1A1 (107499819): sodium/potassium-transporting ATPase subunit alpha-1 isoform X1 [K01539; EC 7.2.2.13]
  ATP1A3 (107502600): sodium/potassium-transporting ATPase subunit alpha-3 [K01539; EC 7.2.2.13]
  ATP1A2 (107507949): sodium/potassium-transporting ATPase subunit alpha-2 isoform X1 [K01539; EC 7.2.2.13]
  ATP1A4 (107507966): sodium/potassium-transporting ATPase subunit alpha-4 [K01539; EC 7.2.2.13]
  ATP1B4 (107498709): protein ATP1B4 isoform X1 [K01540]
  ATP1B3 (107509410): LOW QUALITY PROTEIN: sodium/potassium-transporting ATPase subunit beta-3 [K01540]
  ATP1B1 (107512755): sodium/potassium-transporting ATPase subunit beta-1 [K01540]
  ATP1B2 (107515690): sodium/potassium-transporting ATPase subunit beta-2 [K01540]
  KCNE3 (107519193): potassium voltage-gated channel subfamily E member 3 [K04897]
  KCNK5 (107515467): potassium channel subfamily K member 5 isoform X1 [K04916]
  KCNQ1 (107503177): LOW QUALITY PROTEIN: potassium voltage-gated channel subfamily KQT member 1 [K04926]
  KCNN4 (107512308): intermediate conductance calcium-activated potassium channel protein 4 isoform X1 [K04945]
  KCNJ13 (107504995): inward rectifier potassium channel 13 [K05006]
  SLC6A19 (107499980): sodium-dependent neutral amino acid transporter B(0)AT1 [K05334]
  SLC1A1 (107507287): excitatory amino acid transporter 3 [K05612]
  SLC1A5 (107516004): neutral amino acid transporter B(0) [K05616]
  SLC8A3 (107503262): sodium/calcium exchanger 3 isoform X1 [K05849]
  SLC8A1 (107509443): sodium/calcium exchanger 1 isoform X1 [K05849]
  SLC8A2 (107516018): sodium/calcium exchanger 2 isoform X1 [K05849]
  107504743: pregnancy-associated glycoprotein-like [K06002; EC 3.4.23.1]
  107504744: pepsin A-3 [K06002; EC 3.4.23.1]
  COL1A1 (107517613): collagen alpha-1(I) chain [K06236]
  COL1A2 (107518820): collagen alpha-2(I) chain [K06236]
  COL4A3 (107497217): collagen alpha-3(IV) chain [K06237]
  COL4A4 (107497225): collagen alpha-4(IV) chain isoform X1 [K06237]
  COL4A6 (107501441): LOW QUALITY PROTEIN: collagen alpha-6(IV) chain [K06237]
  COL4A5 (107504788): collagen alpha-5(IV) chain-like [K06237]
  107506968: collagen alpha-5(IV) chain isoform X1 [K06237]
  COL4A1 (107511115): collagen alpha-1(IV) chain [K06237]
  COL4A2 (107511116): collagen alpha-2(IV) chain [K06237]
  107508459: collagen alpha-4(VI) chain-like isoform X1 [K06238]
  COL6A5 (107508461): LOW QUALITY PROTEIN: collagen alpha-5(VI) chain [K06238]
  COL6A6 (107508462): collagen alpha-6(VI) chain isoform X1 [K06238]
  COL6A1 (107510222): LOW QUALITY PROTEIN: collagen alpha-1(VI) chain [K06238]
  COL6A2 (107510223): collagen alpha-2(VI) chain isoform X1 [K06238]
  COL6A3 (107510605): LOW QUALITY PROTEIN: collagen alpha-3(VI) chain [K06238]
  SLC3A2 (107501610): 4F2 cell-surface antigen heavy chain [K06519]
  COL18A1 (107510218): LOW QUALITY PROTEIN: collagen alpha-1(XVIII) chain [K06823]
  COL17A1 (107515548): collagen type XVII alpha [K07603]
  COL9A3 (107504429): collagen type IX alpha [K08131]
  COL9A2 (107508321): collagen type IX alpha [K08131]
  COL9A1 (107517190): collagen type IX alpha [K08131]
  COL12A1 (107509285): collagen type XII alpha [K08132]
  COL14A1 (107516617): collagen type XIV alpha [K08133]
  COL15A1 (107511698): collagen type XV alpha [K08135]
  SLC16A10 (107506294): monocarboxylate transporter 10 [K08187]
  MEP1B (107521761): meprin A subunit beta isoform X1 [K08606; EC 3.4.24.63]
  CPA1 (107512818): LOW QUALITY PROTEIN: carboxypeptidase A1 [K08779; EC 3.4.17.1]
  CPA3 (107513402): LOW QUALITY PROTEIN: mast cell carboxypeptidase A [K08780; EC 3.4.17.1]
  CTRL (107520420): chymotrypsin-like protease CTRL-1 [K09632; EC 3.4.21.-]
  ACE2 (107497263): angiotensin-converting enzyme 2 [K09708; EC 3.4.17.23]
  SLC9A3 (107499979): sodium/hydrogen exchanger 3 isoform X1 [K12040]
  SLC7A8 (107497979): large neutral amino acids transporter small subunit 2 isoform X1 [K13781]
  SLC7A7 (107497996): Y+L amino acid transporter 1 isoform X2 [K13867]
  SLC7A9 (107504195): B(0,+)-type amino acid transporter 1 [K13868]
  SLC15A1 (107499223): solute carrier family 15 member 1 isoform X2 [K14206]
  SLC38A2 (107521325): sodium-coupled neutral amino acid transporter 2 isoform X1 [K14207]
  XPNPEP2 (107514755): xaa-Pro aminopeptidase 2 isoform X1 [K14208; EC 3.4.11.9]
  SLC36A1 (107497161): proton-coupled amino acid transporter 1 isoform X1 [K14209]
  107497172: proton-coupled amino acid transporter 2 [K14209]
  SLC36A3 (107497173): proton-coupled amino acid transporter 3 [K14209]
  SLC36A4 (107517697): proton-coupled amino acid transporter 4 [K14209]
  SLC3A1 (107509573): neutral and basic amino acid transport protein rBAT [K14210]
  ELN (107502732): elastin [K14211]
  COL13A1 (107498216): collagen type XIII alpha [K16617]
  COL7A1 (107513319): collagen type VII alpha [K16628]
  COL21A1 (107511369): collagen type XXI alpha [K16629]
  COL22A1 (107520466): collagen type XXII alpha [K16630]
  COL10A1 (107520171): collagen type X alpha [K19479]
  COL2A1 (107499897): collagen type II alpha [K19719]
  COL3A1 (107512998): collagen alpha-1(III) chain [K19720]
  COL24A1 (107501677): collagen type V/XI/XXIV/XXVII, alpha [K19721]
  COL5A1 (107502026): collagen type V/XI/XXIV/XXVII, alpha [K19721]
  COL11A1 (107504396): collagen type V/XI/XXIV/XXVII, alpha [K19721]
  COL11A2 (107511988): collagen type V/XI/XXIV/XXVII, alpha [K19721]
  COL5A2 (107512911): collagen type V/XI/XXIV/XXVII, alpha [K19721]
  COL27A1 (107514675): collagen type V/XI/XXIV/XXVII, alpha [K19721]
  COL5A3 (107515071): collagen type V/XI/XXIV/XXVII, alpha [K19721]
  COL8A1 (107510794): collagen type VIII alpha [K23455]
  COL8A2 (107512080): collagen type VIII alpha [K23455]
  COL28A1 (107504469): collagen type XXVIII alpha [K23619]
  COL16A1 (107513570): collagen type XVI alpha [K24339]
  COL19A1 (107517187): collagen type XIX alpha [K24340]
  COL23A1 (107517547): collagen type XXIII alpha [K24355]
  COL25A1 (107508829): collagen type XXV alpha [K24356]
  COL20A1 (107505778): collagen type XX alpha [K24357]
  COL26A1 (107511782): collagen type XXVI alpha (EMI domain-containing protein 2) [K24358]
